A KEGG organism pathway
Organism: Paracoccus methylovorus (Prokaryotes > Bacteria > Alphaproteobacteria > Paracoccus)
Projected from a reference pathway through KEGG orthologs, so not all of it need apply to this organism.

Genes:
mfd (JWJ88_14345): transcription-repair coupling factor [K03723; EC 5.6.2.4]
uvrA (JWJ88_08465): excinuclease ABC subunit UvrA [K03701]
uvrB (JWJ88_05920): excinuclease ABC subunit UvrB [K03702]
uvrC (JWJ88_08830): excinuclease ABC subunit UvrC [K03703]
JWJ88_14230: UvrD-helicase domain-containing protein [K03657; EC 5.6.2.4]
polA (JWJ88_04165): DNA polymerase I [K02335; EC 2.7.7.7]
ligA (JWJ88_04915): NAD-dependent DNA ligase LigA [K01972; EC 6.5.1.2]

The pathway described above: Nucleotide excision repair - Paracoccus methylovorus
KEGG pathway pmeh03420
Class: Genetic Information Processing > Replication and repair

Nucleotide excision repair (NER) is a mechanism to recognize and repair bulky DNA damage caused by compounds, environmental carcinogens, and exposure to UV-light. In humans hereditary defects in the NER pathway are linked to at least three diseases: xeroderma pigmentosum (XP), Cockayne syndrome (CS), and trichothiodystrophy (TTD). The repair of damaged DNA involves at least 30 polypeptides within two different sub-pathways of NER known as transcription-coupled repair (TCR-NER) and global genome repair (GGR-NER). TCR refers to the expedited repair of lesions located in the actively transcribed strand of genes by RNA polymerase II (RNAP II). In GGR-NER the first step of damage recognition involves XPC-hHR23B complex together with XPE complex (in prokaryotes, uvrAB complex). The following steps of GGR-NER and TCR-NER are similar.
